Pathway: Glyoxylate and dicarboxylate metabolism - Sphingomonas abietis
KEGG pathway sabi00630
Organism: Sphingomonas abietis (Prokaryotes > Bacteria > Alphaproteobacteria > Sphingomonas)
Projected from a reference pathway through KEGG orthologs, so not all of it need apply to this organism.
Class: Metabolism > Carbohydrate metabolism

## Glyoxylate cycle (module M00012, complete in this genome)
Step 1: Acetyl-CoA + Oxaloacetate <=> Citrate. Citrate + CoA <=> Acetyl-CoA + H2O + Oxaloacetate (R00351, EC 2.3.3.1). Catalysed by citrate synthase: PBT88_05940.
Step 2: Citrate <=> cis-Aconitate. Citrate <=> cis-Aconitate + H2O (R01325, EC 4.2.1.3). Catalysed by aconitate hydratase: acnA (PBT88_18890); aconitate hydratase 2 / 2-methylisocitrate dehydratase: PBT88_06490.
Step 3: cis-Aconitate <=> Isocitrate. Isocitrate <=> cis-Aconitate + H2O (R01900, EC 4.2.1.3). Catalysed by aconitate hydratase: acnA; aconitate hydratase 2 / 2-methylisocitrate dehydratase: PBT88_06490.
Step 4: Isocitrate => Glyoxylate. Isocitrate <=> Succinate + Glyoxylate (R00479, EC 4.1.3.1). Catalysed by isocitrate/methylisocitrate lyase: PBT88_04810.
Step 5: Acetyl-CoA + Glyoxylate <=> (S)-Malate. (S)-Malate + CoA <=> Acetyl-CoA + H2O + Glyoxylate (R00472, EC 2.3.3.9). Catalysed by malate synthase: PBT88_03120.
Step 6: (S)-Malate <=> Oxaloacetate. (S)-Malate + NAD+ <=> Oxaloacetate + NADH + H+ (R00342, EC 1.1.1.37). Catalysed by malate dehydrogenase: mdh (PBT88_05310).

## Propanoyl-CoA metabolism, propanoyl-CoA => succinyl-CoA (module M00741, complete in this genome)
Step 1: Propanoyl-CoA => (S)-Methylmalonyl-CoA. ATP + Propanoyl-CoA + HCO3- <=> ADP + Orthophosphate + (S)-Methylmalonyl-CoA (R01859, EC 6.4.1.3). Catalysed by propionyl-CoA carboxylase alpha subunit: PBT88_13230; propionyl-CoA carboxylase beta subunit: PBT88_13265.
Step 2: (S)-Methylmalonyl-CoA => (R)-Methylmalonyl-CoA. (R)-Methylmalonyl-CoA <=> (S)-Methylmalonyl-CoA (R02765, EC 5.1.99.1). Catalysed by methylmalonyl-CoA/ethylmalonyl-CoA epimerase: mce (PBT88_13255).
Step 3: (R)-Methylmalonyl-CoA <=> Succinyl-CoA (R00833, EC 5.4.99.2). Catalysed by methylmalonyl-CoA mutase: scpA (PBT88_13250).

## Further reactions
* Acetyl-CoA => Acetoacetyl-CoA. 2 Acetyl-CoA <=> CoA + Acetoacetyl-CoA (R00238, EC 2.3.1.9). Catalysed by acetyl-CoA C-acetyltransferase: PBT88_12400, PBT88_13260.
* Acetoacetyl-CoA => (R)-3-Hydroxybutanoyl-CoA. (R)-3-Hydroxybutanoyl-CoA + NADP+ <=> Acetoacetyl-CoA + NADPH + H+ (R01977, EC 1.1.1.36). Catalysed by acetoacetyl-CoA reductase: phbB (PBT88_19230).
* (2S)-Ethylmalonyl-CoA <=> (2R)-Ethylmalonyl-CoA (R09979, EC 5.1.99.1). Catalysed by methylmalonyl-CoA/ethylmalonyl-CoA epimerase: mce.
* 2-Phosphoglycolate => Glycolate. 2-Phosphoglycolate + H2O <=> Glycolate + Orthophosphate (R01334, EC 3.1.3.18). Catalysed by phosphoglycolate phosphatase: PBT88_03880, gph (PBT88_13570).
* Hydrogen peroxide => Oxygen. 2 Hydrogen peroxide <=> Oxygen + 2 H2O (R00009, EC 1.11.1.6). Catalysed by catalase: PBT88_08120, PBT88_08505, PBT88_14365.
* Glycine => L-Serine. 5,10-Methylenetetrahydrofolate + Glycine + H2O <=> Tetrahydrofolate + L-Serine (R00945, EC 2.1.2.1). Catalysed by glycine hydroxymethyltransferase: PBT88_05165.
* Glycine => Ammonia. Glycine + Tetrahydrofolate + NAD+ <=> 5,10-Methylenetetrahydrofolate + Ammonia + CO2 + NADH + H+ (R01221, EC 1.4.1.27). Catalysed by glycine cleavage system P protein (glycine dehydrogenase) subunit 1: gcvPA (PBT88_05085); glycine cleavage system P protein (glycine dehydrogenase) subunit 2: gcvPB (PBT88_05090); dihydrolipoyl dehydrogenase: lpdA (PBT88_04090), lpdA (PBT88_05335), PBT88_14410; glycine cleavage system T protein (aminomethyltransferase): gcvT (PBT88_05070); glycine cleavage system H protein: gcvH (PBT88_05075).
* Oxalyl-CoA => Formyl-CoA. Oxalyl-CoA <=> Formyl-CoA + CO2 (R01908, EC 4.1.1.8). Catalysed by oxalyl-CoA decarboxylase: oxc (PBT88_10570).
* Formyl-CoA => Oxalyl-CoA + Formate. Formyl-CoA + Oxalate <=> Formate + Oxalyl-CoA (R07290, EC 2.8.3.16). Catalysed by formyl-CoA transferase: frc (PBT88_10575).
* L-Glutamate => L-Glutamine. ATP + L-Glutamate + Ammonia <=> ADP + Orthophosphate + L-Glutamine (R00253, EC 6.3.1.2). Catalysed by glutamine synthetase: PBT88_13485, PBT88_13515, glnA (PBT88_18765).
* Acetate => Acetyl-CoA. ATP + Acetate + CoA <=> AMP + Diphosphate + Acetyl-CoA (R00235, EC 6.2.1.1). Catalysed by acetyl-CoA synthetase: acs (PBT88_11655).
* 4-Hydroxy-2-oxoglutarate <=> Pyruvate + Glyoxylate (R00470, EC 4.1.3.42). Catalysed by 2-dehydro-3-deoxyphosphogluconate aldolase / (4S)-4-hydroxy-2-oxoglutarate aldolase: eda (PBT88_03195).
* N-Formylderivatives => Formate. N-Formyl-L-glutamate + H2O <=> Formate + L-Glutamate (R00525, EC 3.5.1.68). Catalysed by N-formylglutamate deformylase: hutG (PBT88_02895).
* N-Formylderivatives => Formate. 10-Formyltetrahydrofolate + H2O <=> Formate + Tetrahydrofolate (R00944, EC 3.5.1.10). Catalysed by formyltetrahydrofolate deformylase: purU (PBT88_05630).

## Compounds on the reference map, across all species
Oxygen; CO2; Ammonia; Pyruvate; Acetyl-CoA; L-Glutamate; 2-Oxoglutarate; Hydrogen peroxide; Acetate; Oxaloacetate; Glycine; Succinate; Glyoxylate; Formate; L-Glutamine; L-Serine; Succinyl-CoA; Propanoyl-CoA; Glycerone phosphate; Butanoyl-CoA; (S)-Malate; Citrate; Glycolate; Hydroxypyruvate; 3-Phospho-D-glycerate; Oxalate; D-Glycerate; Glycolaldehyde; Isocitrate; Oxalyl-CoA; Acetoacetyl-CoA; cis-Aconitate; meso-Tartaric acid; 2-Phospho-D-glycerate; (S)-Methylmalonyl-CoA; Formyl-CoA; Crotonoyl-CoA; Pentanoyl-CoA; (R,R)-Tartaric acid; Dihydroxyfumarate; 2-Phosphoglycolate; 4-Hydroxy-2-oxoglutarate; 2-Hydroxy-3-oxopropanoate; D-Ribulose 1,5-bisphosphate; (R)-Methylmalonyl-CoA; Ethylene glycol; Mesaconate; 3-Ethylmalate; 3-Oxalomalate; 3-Propylmalate; Formyl phosphate; 2-Hydroxy-3-oxoadipate; 2-Hydroxy-3-oxosuccinate; trans-2,3-Epoxysuccinate; (R)-3-Hydroxybutanoyl-CoA; L-threo-3-Methylaspartate; L-Malyl-CoA; L-erythro-3-Methylmalyl-CoA; 2-Methylfumaryl-CoA; N-Formylderivatives; (2S)-Ethylmalonyl-CoA; (2S)-Methylsuccinyl-CoA; (2R)-Ethylmalonyl-CoA; D-Ribulose 1-phosphate

## Modules complete in this genome
* Glyoxylate cycle (M00012)
* Propanoyl-CoA metabolism, propanoyl-CoA => succinyl-CoA (M00741)
* Glycine cleavage system (M00621)

## Related pathways
* Glycolysis / Gluconeogenesis; Citrate cycle (TCA cycle); Pentose phosphate pathway; Ascorbate and aldarate metabolism; Fatty acid degradation; Purine metabolism; Alanine, aspartate and glutamate metabolism; Glycine, serine and threonine metabolism; Pyruvate metabolism; Carbon fixation by Calvin cycle; Vitamin B6 metabolism; Nitrogen metabolism
